A KEGG organism pathway
Organism: Yersinia intermedia (Prokaryotes > Bacteria > Enterobacteria > Yersinia)
Genes are placed on KEGG's reference pathway by orthology. The organism may not use every step.

Genes
CH53_3523: glycosyl hydrolases 2 family protein [K01190; EC 3.2.1.23]
chb (CH53_3102): chitobiase [K12373; EC 3.2.1.52]
CH53_76: glycosyl hydrolases 2 family protein [K01192; EC 3.2.1.25]

The pathway described above: Other glycan degradation - Yersinia intermedia
KEGG pathway yin00511
Class: Metabolism > Glycan biosynthesis and metabolism
